Organism: Henriciella mobilis. Proteins placed by automatic annotation (unreviewed entries).

Sub-pathway: pyridoxine 5'-phosphate from D-erythrose 4-phosphate
Step 4 of 5: 4-hydroxythreonine-4-phosphate dehydrogenase (EC 1.1.1.262). Genes: pdxA (D1223_10675, A0A399RDK1)
  4-(phosphooxy)-L-threonine + NAD(+) = 3-amino-2-oxopropyl phosphate + CO2 + NADH [RHEA:32275]
Step 5 of 5: pyridoxine 5'-phosphate synthase (EC 2.6.99.2). Genes: pdxJ (D1223_13895, A0A399RAJ1)
  3-amino-2-oxopropyl phosphate + 1-deoxy-D-xylulose 5-phosphate = pyridoxine 5'-phosphate + phosphate + 2 H2O + H(+) [RHEA:15265]

Pathway: pyridoxine 5'-phosphate biosynthesis (cofactor biosynthesis) in Henriciella mobilis.
